CTP biosynthesis via salvage pathway in Fervidobacterium thailandense

Class: Pyrimidine metabolism. Proteins placed by automatic annotation (unreviewed entries).

Sub-pathway: CTP from cytidine
Step 1 of 3: uridine/cytidine kinase (EC 2.7.1.48). Genes: A4H02_04740 (A0A1E3G2P9)
  uridine + ATP = UMP + ADP + H(+) [RHEA:16825]
  cytidine + ATP = CMP + ADP + H(+) [RHEA:24674]
